Protein homeostasis > ubiquitin-proteasome system > ubiquitin-fold protein deconjugation > ubiquitin deconjugation > OTU deubiquitinase activities > deubiquitinase (OTU3-4)
Elaeis guineensis, MapMan bin assignment (PLAZA 5.0)

Identifier: 19.2.3.1.2.3
Parent bin: Protein homeostasis > ubiquitin-proteasome system > ubiquitin-fold protein deconjugation > ubiquitin deconjugation > OTU deubiquitinase activities

Genes assigned to this bin (4):
p5.00_sc00020_p0227 p5.00_sc00055_p0003 p5.00_sc00020_p0228 p5.00_sc00765_p0001
